Organism: Oryza sativa ssp. japonica
Source: MapMan bin assignment (PLAZA 5.0)

Genes assigned to this bin (10):
- LOC107275854 (subtilisin-like protease SBT1.2)
- LOC4330916 (subtilisin-like protease SBT1.4)
- LOC4332219 (subtilisin-like protease SBT1.6)
- LOC4333413 (subtilisin-like protease SBT1.7)
- LOC4334194 (subtilisin-like protease SBT1.7)
- LOC4336727 (subtilisin-like protease SBT1.3)
- LOC4338899 (subtilisin-like protease SBT3)
- LOC4345734 (subtilisin-like protease SBT1.5)
- LOC4347174 (subtilisin-like protease SBT1.8)
- OsSub11

MapMan bin: Protein homeostasis > proteolysis > serine-type peptidase activities > S8-class protease (subtilisin) families > protease (SBT1)
Identifier: 19.4.2.1.1
Parent bin: Protein homeostasis > proteolysis > serine-type peptidase activities > S8-class protease (subtilisin) families
